Alcaligenes faecalis AN70

Carbohydrate-active enzymes of this genome, by CAZy family (locus or protein name [GenBank protein]).
Taxonomy ID: 511
Lineage: cellular organisms; Bacteria; Pseudomonadati; Pseudomonadota; Betaproteobacteria; Burkholderiales; Alcaligenaceae; Alcaligenes
Glycoside Hydrolases (GH) in 18 proteins; GlycosylTransferases (GT) in 29 proteins; Carbohydrate Esterases (CE) in 3 proteins; Carbohydrate-Binding Modules (CBM) in 4 proteins

GH3 (1): EYC51_01910 (NagZ) [QBH18349.1]
GH19 (1): EYC51_14925 (fragment) [QBH21476.1]
GH23 (2): EYC51_10470 [QBH21410.1]; EYC51_11680 [QBH20112.1]
GH23+CBM50+CBM50 (1): EYC51_05135 [QBH21347.1]
GH24 (2): EYC51_03330 [QBH18603.1]; EYC51_17145 [QBH21077.1]
GH31 (1): EYC51_12070 [QBH20185.1]
GH73 (1): EYC51_14020 (FlgJ) [QBH20519.1]
GH102 (1): EYC51_09830 [QBH19779.1]
GH103 (1): EYC51_02030 (MltB) [QBH18372.1]
GH108 (1): EYC51_15905 [QBH20851.1]
GHnc (5): EYC51_06590 [QBH19181.1]; EYC51_17695 [QBH21178.1]; type IV secretion system protein VirB1 (plasmid) [QFX79187.1]; EYC51_06195 [QBH19109.1]; EYC51_00340 (MltG) [QBH18073.1]
GT2 (4): EYC51_06990 [QBH19253.1]; EYC51_11845 [QBH20141.1]; EYC51_16825 (PgaC) [QBH21020.1]; EYC51_13630 [QBH20457.1]
GT4 (9): EYC51_11095 [QBH20010.1]; EYC51_07000 (fragment) [QBH21378.1]; EYC51_13640 [QBH20459.1]; EYC51_07540 [QBH19350.1]; EYC51_13645 [QBH20460.1]; EYC51_13620 [QBH20456.1]; EYC51_06395 [QBH19144.1]; EYC51_11090 [QBH21415.1]; EYC51_06430 [QBH19151.1]
GT4+GT4 (1): EYC51_11100 [QBH20011.1]
GT9 (2): EYC51_09640 (WaaC) [QBH19748.1]; EYC51_13660 (fragment) [QBH20463.1]
GT19 (1): EYC51_00410 [QBH18087.1]
GT20 (1): EYC51_05205 [QBH18929.1]
GT28 (1): EYC51_11985 (MurG) [QBH20168.1]
GT30 (1): EYC51_09645 [QBH19749.1]
GT51 (3): EYC51_01170 (PbpC) [QBH18224.1]; EYC51_07905 [QBH19419.1]; EYC51_05570 (MtgA) [QBH18996.1]
GT104 (1): EYC51_13105 (EarP) [QBH21448.1]
GT119 (2): EYC51_11980 (FtsW) [QBH20167.1]; EYC51_05735 (RodA) [QBH19025.1]
GT121 (1): EYC51_06455 [QBH19156.1]
GTnc (2): EYC51_07015 (fragment) [QBH19256.1]; EYC51_07020 [QBH19257.1]
CE4 (1): EYC51_01690 (PuuE) [QBH18311.1]
CE4+GH153 (1): EYC51_16830 (PgaB) [QBH21021.1]
CE11 (1): EYC51_12015 [QBH20174.1]
CBM50 (3): EYC51_08285 [QBH19494.1]; EYC51_00760 [QBH18151.1]; EYC51_10810 (LysM) [QBH19961.1]